Organism: Beta vulgaris
Source: MapMan bin assignment (PLAZA 5.0)

Protein factor (1):
EL10Ac3g06299

Protein factor (1):
EL10Ac4g09796

Protein factor (1):
EL10Ac1g00344

MapMan bin: RNA processing > pre-mRNA splicing > U12-type-intron-specific minor spliceosome > U11 small nuclear ribonucleoprotein particle (snRNP)
Identifier: 16.2.4.1
Parent bin: RNA processing > pre-mRNA splicing > U12-type-intron-specific minor spliceosome
Child terms with annotated genes: RNA processing > pre-mRNA splicing > U12-type-intron-specific minor spliceosome > U11 small nuclear ribonucleoprotein particle (snRNP) > protein factor (U11-35K) (1); RNA processing > pre-mRNA splicing > U12-type-intron-specific minor spliceosome > U11 small nuclear ribonucleoprotein particle (snRNP) > protein factor (U11-48K) (1); RNA processing > pre-mRNA splicing > U12-type-intron-specific minor spliceosome > U11 small nuclear ribonucleoprotein particle (snRNP) > protein factor (U11-59K) (1)
